# Butanoate metabolism - Caloenas nicobarica (Nicobar pigeon)
KEGG pathway cnic00650
Organism: Caloenas nicobarica (Nicobar pigeon) (Eukaryotes > Animals > Birds > other Neoaves)
The steps and any description are KEGG's general ones. This genome's genes are matched to them by orthology.
Only part of this genome's gene assignments is listed here.
Class: Metabolism > Carbohydrate metabolism

## GABA (gamma-Aminobutyrate) shunt (module M00027, complete in this genome)
1. L-Glutamate => 4-Aminobutanoate. L-Glutamate <=> 4-Aminobutanoate + CO2 (R00261, EC 4.1.1.15). Catalysed by glutamate decarboxylase: GAD2 (135984955), GAD1 (135990184).
2. 4-Aminobutanoate <=> Succinate semialdehyde. 4-Aminobutanoate + 2-Oxoglutarate <=> Succinate semialdehyde + L-Glutamate (R01648, EC 2.6.1.19). Catalysed by 4-aminobutyrate aminotransferase / (S)-3-amino-2-methylpropionate transaminase: ABAT (135994250).
3. Succinate semialdehyde => Succinate. Succinate semialdehyde + NAD+ + H2O <=> Succinate + NADH + H+ (R00713, EC 1.2.1.24). Catalysed by succinate-semialdehyde dehydrogenase: ALDH5A1 (135986043).

## Ketone body biosynthesis, acetyl-CoA => acetoacetate/3-hydroxybutyrate/acetone (module M00088, partly present)
1. Acetyl-CoA <=> Acetoacetyl-CoA. 2 Acetyl-CoA <=> CoA + Acetoacetyl-CoA (R00238, EC 2.3.1.9). Catalysed by acetyl-CoA C-acetyltransferase: ACAT1 (135985731), ACAT2 (135986896).
2. Acetoacetyl-CoA + Acetyl-CoA => (S)-3-Hydroxy-3-methylglutaryl-CoA. (S)-3-Hydroxy-3-methylglutaryl-CoA + CoA <=> Acetyl-CoA + H2O + Acetoacetyl-CoA (R01978, EC 2.3.3.10). Catalysed by hydroxymethylglutaryl-CoA synthase: HMGCS2 (135996819), HMGCS1 (136002044).
3. (S)-3-Hydroxy-3-methylglutaryl-CoA => Acetoacetate + Acetyl-CoA. (S)-3-Hydroxy-3-methylglutaryl-CoA <=> Acetyl-CoA + Acetoacetate (R01360, EC 4.1.3.4). Catalysed by hydroxymethylglutaryl-CoA lyase: HMGCLL1 (135986981), HMGCL (135997756).
4. Acetoacetate <=> (R)-3-Hydroxybutanoate. (R)-3-Hydroxybutanoate + NAD+ <=> Acetoacetate + NADH + H+ (R01361, EC 1.1.1.30). Catalysed by 3-hydroxybutyrate dehydrogenase: BDH1 (135991460), 135991461.
5. From the product of step 3: Acetoacetate => Acetone. Reaction R01366.

## Further reactions
Acetoacetate <=> Acetoacetyl-CoA. Succinyl-CoA + Acetoacetate <=> Succinate + Acetoacetyl-CoA (R00410, EC 2.8.3.5). Catalysed by 3-oxoacid CoA-transferase: OXCT1 (136001730).
Acetoacetate => Acetoacetyl-CoA. ATP + Acetoacetate + CoA <=> AMP + Diphosphate + Acetoacetyl-CoA (R01357, EC 6.2.1.16). Catalysed by acetoacetyl-CoA synthetase: AACS (135995158).
Butanoyl-CoA => Crotonoyl-CoA. Butanoyl-CoA + FAD <=> FADH2 + Crotonoyl-CoA (R01175, EC 1.3.8.1). Catalysed by butyryl-CoA dehydrogenase: ACADS (135995386).
Butanoic acid => Butanoyl-CoA. ATP + Butanoic acid + CoA <=> AMP + Diphosphate + Butanoyl-CoA (R01176, EC 6.2.1.2). Catalysed by medium-chain acyl-CoA synthetase: 135994191.
Crotonoyl-CoA <=> (S)-3-Hydroxybutanoyl-CoA. (S)-3-Hydroxybutanoyl-CoA <=> Crotonoyl-CoA + H2O (R03026, EC 4.2.1.17). Catalysed by enoyl-CoA hydratase: ECHS1 (135990638); enoyl-CoA hydratase / 3-hydroxyacyl-CoA dehydrogenase / 3,2-trans-enoyl-CoA isomerase: EHHADH (135991437); enoyl-CoA hydratase / long-chain 3-hydroxyacyl-CoA dehydrogenase: HADHA (135986775).
(S)-3-Hydroxybutanoyl-CoA <=> Acetoacetyl-CoA. (S)-3-Hydroxybutanoyl-CoA + NAD+ <=> Acetoacetyl-CoA + NADH + H+ (R01975, EC 1.1.1.35). Catalysed by 3-hydroxyacyl-CoA dehydrogenase: HADH (135988126); enoyl-CoA hydratase / 3-hydroxyacyl-CoA dehydrogenase / 3,2-trans-enoyl-CoA isomerase: EHHADH.
2-Oxoglutarate => 2-Hydroxyglutarate. 2-Hydroxyglutarate + FAD <=> 2-Oxoglutarate + FADH2 (R03534, EC 1.1.99.2). Catalysed by 2-hydroxyglutarate dehydrogenase: L2HGDH (135988864).

## Modules complete in this genome
GABA (gamma-Aminobutyrate) shunt (M00027)
